Glycogen biosynthesis in Thermohalobacter berrensis

Class: Glycan biosynthesis. Proteins placed by automatic annotation (unreviewed entries).

Member: starch synthase (EC 2.4.1.21). Genes: glgA (BET03_13245, A0A419T0A1), glgA (BET03_11870, A0A419T3K5)
  [(1->4)-alpha-D-glucosyl](n) + ADP-alpha-D-glucose = [(1->4)-alpha-D-glucosyl](n+1) + ADP + H(+) [RHEA:18189]
Other members. Genes: glgB (BET03_13250, A0A419T002)
